Pathway: Glycerolipid metabolism - Janthinobacterium aestuarii
KEGG pathway jae00561
Organism: Janthinobacterium aestuarii (Prokaryotes > Bacteria > Betaproteobacteria > Janthinobacterium)
Derived from the reference map by orthology, which does not show that the pathway is active here.
Only part of this genome's gene assignments is listed here.
Class: Metabolism > Lipid metabolism

Reactions:
  Glycerol => sn-Glycerol 3-phosphate. ATP + Glycerol <=> ADP + sn-Glycerol 3-phosphate (R00847, EC 2.7.1.30). Catalysed by glycerol kinase: glpK (OPV09_18840), glpK (OPV09_19785).
  Acyl phosphate + sn-Glycerol 3-phosphate => 1-Acyl-sn-glycerol 3-phosphate. Acyl phosphate + sn-Glycerol 3-phosphate <=> 1-Acyl-sn-glycerol 3-phosphate + Orthophosphate (R12241, EC 2.3.1.275). Catalysed by acyl phosphate:glycerol-3-phosphate acyltransferase: plsY (OPV09_25225).
  1,2-Diacyl-sn-glycerol => Phosphatidate. ATP + 1,2-Diacyl-sn-glycerol <=> ADP + Phosphatidate (R02240, EC 2.7.1.107). Catalysed by diacylglycerol kinase (ATP): OPV09_24000.
  D-Glycerate => 2-Phospho-D-glycerate. D-Glycerate + ATP <=> 2-Phospho-D-glycerate + ADP (R08572, EC 2.7.1.165). Catalysed by glycerate 2-kinase: OPV09_09650.
  Glycerol <=> D-Glyceraldehyde. Glycerol + NADP+ <=> D-Glyceraldehyde + NADPH + H+ (R01041, EC 1.1.1.2). Catalysed by alcohol dehydrogenase (NADP+): OPV09_14790.
  Acyl-[acyl-carrier protein] => Acyl phosphate. Acyl-[acyl-carrier protein] + Orthophosphate <=> Acyl phosphate + Acyl-carrier protein (R12240, EC 2.3.1.274). Catalysed by phosphate acyltransferase: plsX (OPV09_20315).
